O-Antigen nucleotide sugar biosynthesis - Odobenus rosmarus divergens (Pacific walrus)
KEGG pathway oro00541
Organism: Odobenus rosmarus divergens (Pacific walrus) (Eukaryotes > Animals > Mammals > Carnivora)
Genes are placed on KEGG's reference pathway by orthology. The organism may not use every step.
Class: Metabolism > Glycan biosynthesis and metabolism

[CMP-Neu5Ac/Neu5Gc biosynthesis, animals, UDP-GlcNAc => CMP-Neu5Ac => CMP-Neu5Gc (module M00955, complete in this genome)]
Step 1: UDP-N-acetyl-alpha-D-glucosamine => N-Acetyl-D-mannosamine. UDP-N-acetyl-alpha-D-glucosamine + H2O <=> N-Acetyl-D-mannosamine + UDP (R00414, EC 3.2.1.183). Catalysed by bifunctional UDP-N-acetylglucosamine 2-epimerase / N-acetylmannosamine kinase: GNE (101365550).
Step 2: N-Acetyl-D-mannosamine => N-Acetyl-D-mannosamine 6-phosphate. ATP + N-Acetyl-D-mannosamine <=> ADP + N-Acetyl-D-mannosamine 6-phosphate (R02705, EC 2.7.1.60). Catalysed by bifunctional UDP-N-acetylglucosamine 2-epimerase / N-acetylmannosamine kinase: GNE.
Step 3: N-Acetyl-D-mannosamine 6-phosphate <=> N-Acetylneuraminate 9-phosphate. N-Acetylneuraminate 9-phosphate + Orthophosphate <=> N-Acetyl-D-mannosamine 6-phosphate + Phosphoenolpyruvate + H2O (R04435, EC 2.5.1.56, 2.5.1.57). Catalysed by sialic acid synthase: NANS (101377441).
Step 4: N-Acetylneuraminate 9-phosphate => N-Acetylneuraminate. N-Acetylneuraminate 9-phosphate + H2O <=> N-Acetylneuraminate + Orthophosphate (R01805, EC 3.1.3.29). Catalysed by N-acylneuraminate-9-phosphatase: NANP (101362217).
Step 5: N-Acetylneuraminate <=> CMP-N-acetylneuraminate. CTP + N-Acetylneuraminate <=> Diphosphate + CMP-N-acetylneuraminate (R01117, EC 2.7.7.43). Catalysed by N-acylneuraminate/3-deoxy-D-glycero-D-galacto-nononate cytidylyltransferase: CMAS (101367176).
Step 6: CMP-N-acetylneuraminate => CMP-N-glycoloylneuraminate. Reaction R01115. No gene is listed for this step.

[GDP-L-Fuc biosynthesis, GDP-Man => GDP-L-Fuc (module M01016, complete in this genome)]
Step 1: GDP-mannose => GDP-4-dehydro-6-deoxy-D-mannose. GDP-mannose <=> GDP-4-dehydro-6-deoxy-D-mannose + H2O (R00888, EC 4.2.1.47). Catalysed by GDPmannose 4,6-dehydratase: GMDS (101365431).
Step 2: GDP-4-dehydro-6-deoxy-D-mannose => GDP-L-fucose. GDP-L-fucose + NADP+ <=> GDP-4-dehydro-6-deoxy-D-mannose + NADPH + H+ (R05692, EC 1.1.1.271). Catalysed by GDP-L-fucose synthase: GFUS (101383576).

[Further reactions]
  UDP-glucose => UDP-glucuronate. UDP-glucose + H2O + 2 NAD+ <=> UDP-glucuronate + 2 NADH + 2 H+ (R00286, EC 1.1.1.22). Catalysed by UDPglucose 6-dehydrogenase: UGDH (101383924).
  dTDP-glucose => dTDP-4-oxo-6-deoxy-D-glucose. dTDP-glucose <=> dTDP-4-oxo-6-deoxy-D-glucose + H2O (R06513, EC 4.2.1.46). Catalysed by dTDP-glucose 4,6-dehydratase: TGDS (101381195).
  D-Mannose 6-phosphate => 3-Deoxy-D-glycero-D-galacto-non-2-ulopyranosonate 9-phosphate. Phosphoenolpyruvate + D-Mannose 6-phosphate + H2O <=> 3-Deoxy-D-glycero-D-galacto-non-2-ulopyranosonate 9-phosphate + Orthophosphate (R11439, EC 2.5.1.132). Catalysed by sialic acid synthase: NANS.
  3-Deoxy-D-glycero-D-galacto-non-2-ulopyranosonate => CMP-3-deoxy-D-glycero-D-galacto-non-2-ulopyranosonate. CTP + 3-Deoxy-D-glycero-D-galacto-non-2-ulopyranosonate <=> Diphosphate + CMP-3-deoxy-D-glycero-D-galacto-non-2-ulopyranosonate (R11441, EC 2.7.7.92). Catalysed by N-acylneuraminate/3-deoxy-D-glycero-D-galacto-nononate cytidylyltransferase: CMAS.
  D-Mannose 1-phosphate <=> GDP-mannose. GTP + D-Mannose 1-phosphate <=> Diphosphate + GDP-mannose (R00885, EC 2.7.7.13). Catalysed by mannose-1-phosphate guanylyltransferase: GMPPA (101382628), GMPPB (101386868).
  N-Glycoloyl-neuraminate <=> CMP-N-glycoloylneuraminate. CTP + N-Glycoloyl-neuraminate <=> Diphosphate + CMP-N-glycoloylneuraminate (R04215, EC 2.7.7.43). Catalysed by N-acylneuraminate/3-deoxy-D-glycero-D-galacto-nononate cytidylyltransferase: CMAS.
  Ferricytochrome b5 => Ferrocytochrome b5. NADH + 2 Ferricytochrome b5 <=> NAD+ + 2 Ferrocytochrome b5 + H+ (R00100, EC 1.6.2.2). Catalysed by cytochrome-b5 reductase: 101372911, CYB5R5 (101373913), 101378409, 101378540, 101386608.
  N-Acetylneuraminate => N-Acetyl-D-mannosamine. N-Acetylneuraminate <=> N-Acetyl-D-mannosamine + Pyruvate (R01811, EC 4.1.3.3). Catalysed by N-acetylneuraminate lyase: NPL (101383174).
  D-Glucose 1-phosphate <=> UDP-glucose. UTP + D-Glucose 1-phosphate <=> Diphosphate + UDP-glucose (R00289, EC 2.7.7.9). Catalysed by UTP--glucose-1-phosphate uridylyltransferase: UGP2 (101377576).
  N-Acetyl-alpha-D-glucosamine 1-phosphate => UDP-N-acetyl-alpha-D-glucosamine. UTP + N-Acetyl-alpha-D-glucosamine 1-phosphate <=> Diphosphate + UDP-N-acetyl-alpha-D-glucosamine (R00416, EC 2.7.7.23). Catalysed by UDP-N-acetylglucosamine/UDP-N-acetylgalactosamine diphosphorylase: UAP1 (101367554), UAP1L1 (101375418).

[Modules complete in this genome]
  CMP-Neu5Ac/Neu5Gc biosynthesis, animals, UDP-GlcNAc => CMP-Neu5Ac => CMP-Neu5Gc (M00955)
  GDP-L-Fuc biosynthesis, GDP-Man => GDP-L-Fuc (M01016)
